Organism: Homo sapiens

Predicted complexes listed under this subunit:
- SBNO1, [this subunit] [hu.MAP2]
- [this subunit], WBP11 [hu.MAP2]
- SBNO1, COIL, [this subunit] [hu.MAP2]
- [this subunit], TUT1 [hu.MAP, hu.MAP2]
- [this subunit], DDX47, AGO2, AGO1 [CFinder, Compleat]
- [this subunit], MRPL54, AGMAT, FAM50B [Havugimana2012]

Subunit: SART3